AGORA2 Proteiniphilum acetatigenes DSM 18083: Citric acid cycle
Organism: Proteiniphilum acetatigenes DSM 18083
19 reactions and 18 genes.
Reactions are grouped by the subsystem they have in other AGORA2 strains.

1. aconitase (half-reaction A, Citrate hydro-lyase), EC 4.2.1.3
   Citrate <=> cis-Aconitate + H2O  (cytoplasm)
   Genes: (F597_RS0101035 or F597_RS0101115) and unknown gene
   MetaNetX MNXR443

2. aconitase (half-reaction B, Isocitrate hydro-lyase), EC 4.2.1.3
   cis-Aconitate + H2O <=> Isocitrate  (cytoplasm)
   Genes: unknown gene and (F597_RS0101035 or F597_RS0101115)
   MetaNetX MNXR30609

3. isocitrate dehydrogenase NAD, EC 1.1.1.41
   Isocitrate + NAD+ <=> 2-Oxoglutarate + CO2 + NADH  (cytoplasm)
   MetaNetX MNXR31728

4. isocitrate dehydrogenase (NADP), EC 1.1.1.42
   Isocitrate + NADP+ <=> 2-Oxoglutarate + CO2 + NADPH  (cytoplasm)

5. 2-oxoglutarate synthase (rev), EC 1.2.7.3
   CO2 + Reduced ferredoxin + Succinyl-CoA <=> 2-Oxoglutarate + CoA + Oxidized ferredoxin + H+  (cytoplasm)
   Genes: F597_RS0109755 or F597_RS0113480 or F597_RS0109770 or F597_RS0113475 or F597_RS0109765 or F597_RS0109750
   MetaNetX MNXR84838

6. 2-oxoglutarate dehydrogenase, EC 1.2.4.2
   2-Oxoglutarate + H+ + Thiamine diphosphate => 3-Carboxy-1-hydroxypropyl-ThPP + CO2  (cytoplasm)
   Genes: F597_RS0117175
   MetaNetX MNXR70375

7. 3-Carboxy-1-hydroxypropyl-ThPP:lipoamide, EC 1.2.4.2
   3-Carboxy-1-hydroxypropyl-ThPP + lipoamide <=> S-Succinyldihydrolipoamide + Thiamine diphosphate  (cytoplasm)
   Genes: F597_RS0117175
   MetaNetX MNXR79613

8. Oxaloacetate synthase, reversible, EC 2.3.3.1, 2.3.3.3, 4.1.3.7
   Citrate + CoA + H+ <=> Acetyl-CoA + H2O + Oxaloacetate  (cytoplasm)
   Genes: F597_RS0101025
   MetaNetX MNXR1298

9. Malate Dehydrogenase, EC 1.1.1.299, 1.1.1.37
   L-malate + NAD+ <=> H+ + NADH + Oxaloacetate  (cytoplasm)
   Genes: F597_RS0101580
   Rhea 21435; KEGG R00342; MetaNetX MNXR101439

10. phosphoenolpyruvate carboxykinase, EC 4.1.1.49
   ATP + Oxaloacetate <=> ADP + CO2 + Phosphoenolpyruvate  (cytoplasm)
   Genes: F597_RS0103365
   MetaNetX MNXR4383

11. succinate dehyrdogenase, EC 1.3.99.1
   FADH2 + Ubiquinone-8 <=> FAD + Ubiquinol-8  (cytoplasm)
   Genes: F597_RS0104155 and F597_RS0104150
   MetaNetX MNXR84240

12. fumarate reductase, EC 1.3.99.1
   Fumarate + Menaquinol 8 => Menaquinone 8 + Succinate  (cytoplasm)
   Genes: F597_RS0104155 or (F597_RS0104150 and F597_RS0104155)
   MetaNetX MNXR26704

13. succinate dehydrogenase, EC 1.3.5.2
   FAD + Succinate <=> FADH2 + Fumarate  (cytoplasm)
   Genes: F597_RS0104150 and F597_RS0104155 and unknown gene
   MetaNetX MNXR82874

14. fumarate reductase, EC 1.3.99.1
   2-Demethylmenaquinol 8 + Fumarate => 2-Demethylmenaquinone 8 + Succinate  (cytoplasm)
   Genes: F597_RS0104155 or (F597_RS0104150 and F597_RS0104155)
   MetaNetX MNXR69006

15. succinate dehydrogenase (irreversible), EC 1.3.5.2
   Ubiquinone-8 + Succinate => Fumarate + Ubiquinol-8  (cytoplasm)
   Genes: F597_RS0104155 or (F597_RS0104150 and F597_RS0104155)
   MetaNetX MNXR69008

16. fumarate reductase, EC 1.3.99.1
   Fumarate + Ubiquinol-8 => Ubiquinone-8 + Succinate  (cytoplasm)

17. succinyl-CoA synthetase (ADP-forming), EC 6.2.1.5
   ATP + CoA + Succinate <=> ADP + phosphate + Succinyl-CoA  (cytoplasm)
   Genes: F597_RS0109630 and F597_RS0109635
   MetaNetX MNXR4958

18. succinyl-CoA:enzyme N6-(dihydrolipoyl)lysine S-succinyltransferase, irreversible
   dihydrolipoamide + Succinyl-CoA => S-Succinyldihydrolipoamide + CoA  (cytoplasm)
   Genes: F597_RS0117180

19. Fumarase, EC 4.2.1.2
   Fumarate + H2O <=> L-malate  (cytoplasm)
   Genes: F597_RS0108745
   Rhea 12463; KEGG R01082; MetaNetX MNXR99705

Genes: F597_RS0117175, F597_RS0101035, F597_RS0101115, F597_RS0104155, F597_RS0104150, F597_RS0108745, F597_RS0101580, F597_RS0101025, F597_RS0109755, F597_RS0113480, F597_RS0109770, F597_RS0113475, F597_RS0109765, F597_RS0109750, F597_RS0103365, F597_RS0109630, F597_RS0109635, F597_RS0117180